MDFI
Organism: Homo sapiens
Evidence: text mining, prediction, high-throughput screens or automatic expansion of pathway diagrams; not curated as such by hand
Identifier: Q99750
Protein name: MyoD family inhibitor

Text-mined or predicted regulation:
Transcription factors without a cited paper, each regulates transcription of MDFI: BATF, EBF1, EP300, SPI1 [ENCODE-distal]; CEBPA [ARACNe-GTEx, PAZAR, DoRothEA confidence D]; EGR1, ESR1, ETS1, FOXA1, HNF4A, STAT1, TFAP2C, ZNF263 [PAZAR, DoRothEA confidence D]; FOXP2 [ReMap, DoRothEA confidence D]
Phosphorylation at Ser141 by BMPR1B [PhosphoNetworks]; STK4 [PhosphoNetworks]